A KEGG organism pathway
Organism: Salipiger profundus (Prokaryotes > Bacteria > Alphaproteobacteria > Salipiger)
Projected from a reference pathway through KEGG orthologs, so not all of it need apply to this organism.

Genes:
- Ga0080559_TMP3063: exonuclease RecJ [K07462; EC 3.1.-.-]
- Ga0080559_TMP4231: single-strand binding protein [K03111]
- Ga0080559_TMP1843: DNA replication and repair protein RecF [K03629]
- Ga0080559_TMP1239: DNA replication and repair protein RecO [K03584]
- Ga0080559_TMP1039: DNA replication and repair protein RecR [K06187]
- Ga0080559_TMP3785: recombination protein RecA [K03553]
- Ga0080559_TMP1335: DNA polymerase I [K02335; EC 2.7.7.7]
- Ga0080559_TMP1376: Holliday junction DNA helicase subunit RuvA [K03550]
- Ga0080559_TMP1377: Holliday junction DNA helicase subunit RuvB [K03551; EC 5.6.2.4]
- Ga0080559_TMP1375: Holliday junction endonuclease RuvC [K01159; EC 3.1.21.10]
- Ga0080559_TMP4468: ATP-dependent DNA helicase RecG [K03655; EC 5.6.2.4]
- Ga0080559_TMP2749: DNA polymerase III, alpha subunit [K02337; EC 2.7.7.7]
- Ga0080559_TMP1844: DNA polymerase III, beta subunit [K02338; EC 2.7.7.7]
- Ga0080559_TMP2993: DNA polymerase-3 subunit gamma/tau [K02343; EC 2.7.7.7]
- Ga0080559_TMP1530: DNA polymerase III, delta subunit [K02340; EC 2.7.7.7]
- Ga0080559_TMP3281: DNA polymerase III, delta prime subunit [K02341; EC 2.7.7.7]
- Ga0080559_TMP1893: DNA polymerase-3 subunit epsilon [K02342; EC 2.7.7.7]
- Ga0080559_TMP4583: DNA polymerase-3 subunit epsilon [K02342; EC 2.7.7.7]
- Ga0080559_TMP886: DNA polymerase-3 subunit epsilon [K02342; EC 2.7.7.7]
- Ga0080559_TMP4299: DNA polymerase III, chi subunit [K02339; EC 2.7.7.7]
- Ga0080559_TMP1416: replication restart DNA helicase PriA [K04066; EC 5.6.2.4]

The pathway described above: Homologous recombination - Salipiger profundus
KEGG pathway tpro03440
Class: Genetic Information Processing > Replication and repair
